Pathway: Vitamin digestion and absorption - Arvicola amphibius (Eurasian water vole)
KEGG pathway aamp04977
Organism: Arvicola amphibius (Eurasian water vole) (Eukaryotes > Animals > Mammals > Rodents)
Projected from a reference pathway through KEGG orthologs, so not all of it need apply to this organism.
Class: Organismal Systems > Digestive system

[Interactions and regulation (reference wiring, genes placed by orthology)]
* Key: -> activation, -| inhibition, => induced expression, =| repressed expression, --- binding, -+- dissociation, ..> indirect effect, -/- lost interaction, ... state change.
* Cubn --- Amn
* Cyanocobalamin/Methylcobalamin/Cobamide coenzyme --- the complex of Cblif + Cubn
* Cblif --- Cyanocobalamin/Methylcobalamin/Cobamide coenzyme
* Cblif -+- Cyanocobalamin/Methylcobalamin/Cobamide coenzyme
* Cyanocobalamin/Methylcobalamin/Cobamide coenzyme --- Mmachc
* Tcn2 --- Cyanocobalamin/Methylcobalamin/Cobamide coenzyme
* Retinol --- Rbp2

[Genes]
* Lrat (119826390): phosphatidylcholine-retinol O-acyltransferase [K00678; EC 2.3.1.135]
* Btd (119827426): biotinidase [K01435; EC 3.5.1.12]
* Abcc1 (119812704): ATP-binding cassette, subfamily C (CFTR/MRP), member 1 [K05665; EC 7.6.2.3]
* Abcd4 (119819268): ATP-binding cassette, subfamily D (ALD), member 4 [K05678; EC 7.6.2.8]
* Apoa1 (119808819): apolipoprotein A-I [K08757]
* Apoa4 (119808817): apolipoprotein A-IV [K08760]
* Awat2 (119805573): diacylglycerol O-acyltransferase 2-like protein 4 [K11156; EC 2.3.1.75, 2.3.1.76]
* Scarb1 (119824480): scavenger receptor class B member 1 isoform X1 [K13885]
* Slc5a6 (119806437): solute carrier family 5 (sodium-dependent multivitamin transporter), member 6 [K14386]
* Apob (119806586): apolipoprotein B [K14462]
* Folh1b (119802635): putative N-acetylated-alpha-linked acidic dipeptidase isoform X1 [K14592; EC 3.4.17.21]
* Slc19a1 (119822195): solute carrier family 19 (folate transporter), member 1 [K14609]
* Slc19a3 (119821566): solute carrier family 19 (thiamine transporter), member 2/3 [K14610]
* Slc19a2 (119827506): solute carrier family 19 (thiamine transporter), member 2/3 [K14610]
* 119808169: solute carrier family 23 (nucleobase transporter), member 1 [K14611]
* Slc23a1 (119814073): solute carrier family 23 (nucleobase transporter), member 1 [K14611]
* Slc46a1 (119811087): MFS transporter, PCFT/HCP family, solute carrier family 46 (folate transporter), member 1 [K14613]
* Cblif (119804605): gastric intrinsic factor [K14615]
* Cubn (119816868): cubilin [K14616]
* Lmbrd1 (119822398): LMBR1 domain-containing protein 1 [K14617]
* Mmachc (119817571): cyanocobalamin reductase (cyanide-eliminating) / alkylcobalamin dealkylase [K14618; EC 1.16.1.6, 2.5.1.151]
* Tcn2 (119820833): transcobalamin-2 [K14619]
* Slc52a3 (119815444): riboflavin transporter 2 [K14620]
* Plb1 (119807316): phospholipase B1, membrane-associated [K14621; EC 3.1.1.4, 3.1.1.5]
* Rbp2 (119810654): retinol binding protein 2 [K14622]
* Amn (119819633): protein amnionless [K18259]
